Inositol phosphate metabolism in Saccharomyces cerevisiae S288C (part 3 of 3)
Subsystem of ecMitoYeast (mitoYeast-GEM), a genome-scale metabolic model of Saccharomyces cerevisiae S288C. It holds 371 reactions and 22 genes.

reaction | equation | compartment | EC | gene rule | PMID
arm_r_2827: phosphatidylinositol 4-kinase (1-18:1, 2-18:1), cell envelope (arm) | ATP + 1-phosphatidyl-1D-myo-inositol (1-18:1, 2-18:1) => pmet_r_2827 | cell envelope | - | LSB6 [YJL100W] or STT4 [YLR305C] | -
r_2827No1: phosphatidylinositol 4-kinase (1-18:1, 2-18:1), cell envelope (No1) | 0.00010028 holo_prot_P42951 [cytoplasm] + pmet_r_2827 [cell envelope] => H+ [cell envelope] + ADP [cell envelope] + 1-phosphatidyl-1D-myo-inositol 4-phosphate (1-18:1, 2-18:1) [cell envelope] | several | - | LSB6 [YJL100W] | -
r_2875No1: PI 4-P 5-kinase (1-18:1, 2-18:1), cell envelope (No1) | ATP [cell envelope] + 1-phosphatidyl-1D-myo-inositol 4-phosphate (1-18:1, 2-18:1) [cell envelope] + 0.00015525 holo_prot_P38994 [cytoplasm] => H+ [cell envelope] + ADP [cell envelope] + 1-phosphatidyl-1D-myo-inositol 4,5-bisphosphate (1-18:1, 2-18:1) [cell envelope] | several | - | MSS4 [YDR208W] | -
arm_r_3199: PI 4,5-P2 phosphatase (1-18:1, 2-18:1), cell envelope (arm) | 1-phosphatidyl-1D-myo-inositol 4,5-bisphosphate (1-18:1, 2-18:1) + H2O => pmet_r_3199 | cell envelope | - | INP51 [YIL002C] or INP52 [YNL106C] or INP53 [YOR109W] | -
r_3199No1: PI 4,5-P2 phosphatase (1-18:1, 2-18:1), cell envelope (No1) | 2.5253e-05 holo_prot_P40559 [cytoplasm] + pmet_r_3199 [cell envelope] => 1-phosphatidyl-1D-myo-inositol 4-phosphate (1-18:1, 2-18:1) [cell envelope] + phosphate [cell envelope] | several | - | INP51 [YIL002C] | -
arm_r_3151: PI 4-P phosphatase (1-18:1, 2-18:1), cell envelope (arm) | 1-phosphatidyl-1D-myo-inositol 4-phosphate (1-18:1, 2-18:1) + H2O => pmet_r_3151 | cell envelope | - | INP52 [YNL106C] or INP53 [YOR109W] | -
r_3151No1: PI 4-P phosphatase (1-18:1, 2-18:1), cell envelope (No1) | 2.5253e-05 holo_prot_P50942 [cytoplasm] + pmet_r_3151 [cell envelope] => 1-phosphatidyl-1D-myo-inositol (1-18:1, 2-18:1) [cell envelope] + phosphate [cell envelope] | several | - | INP52 [YNL106C] | -
r_3151No2: PI 4-P phosphatase (1-18:1, 2-18:1), cell envelope (No2) | 2.5253e-05 holo_prot_Q12271 [cytoplasm] + pmet_r_3151 [cell envelope] => 1-phosphatidyl-1D-myo-inositol (1-18:1, 2-18:1) [cell envelope] + phosphate [cell envelope] | several | - | INP53 [YOR109W] | -
r_3199No2: PI 4,5-P2 phosphatase (1-18:1, 2-18:1), cell envelope (No2) | 2.5253e-05 holo_prot_P50942 [cytoplasm] + pmet_r_3199 [cell envelope] => 1-phosphatidyl-1D-myo-inositol 4-phosphate (1-18:1, 2-18:1) [cell envelope] + phosphate [cell envelope] | several | - | INP52 [YNL106C] | -
r_3199No3: PI 4,5-P2 phosphatase (1-18:1, 2-18:1), cell envelope (No3) | 2.5253e-05 holo_prot_Q12271 [cytoplasm] + pmet_r_3199 [cell envelope] => 1-phosphatidyl-1D-myo-inositol 4-phosphate (1-18:1, 2-18:1) [cell envelope] + phosphate [cell envelope] | several | - | INP53 [YOR109W] | -
r_2827No2: phosphatidylinositol 4-kinase (1-18:1, 2-18:1), cell envelope (No2) | 0.00010028 holo_prot_P37297 [cytoplasm] + pmet_r_2827 [cell envelope] => H+ [cell envelope] + ADP [cell envelope] + 1-phosphatidyl-1D-myo-inositol 4-phosphate (1-18:1, 2-18:1) [cell envelope] | several | - | STT4 [YLR305C] | -
r_3119No2: PI 3-P phosphatase (1-18:1, 2-18:1), cell envelope (No2) | 2.5253e-05 holo_prot_Q12271 [cytoplasm] + pmet_r_3119 [cell envelope] => 1-phosphatidyl-1D-myo-inositol (1-18:1, 2-18:1) [cell envelope] + phosphate [cell envelope] | several | - | INP53 [YOR109W] | -
r_3183No2: PI 3,5-P2 phosphatase (1-18:1, 2-18:1), cell envelope (No2) | 2.5253e-05 holo_prot_Q12271 [cytoplasm] + pmet_r_3183 [cell envelope] => phosphate [cell envelope] + 1-phosphatidyl-1D-myo-inositol 3-phosphate (1-18:1, 2-18:1) [cell envelope] | several | - | INP53 [YOR109W] | -
arm_r_3184: PI 3,5-P2 phosphatase (1-16:0, 2-16:1), cytoplasm (arm) | H2O + 1-phosphatidyl-1D-myo-inositol 3,5-bisphosphate (1-16:0, 2-16:1) => pmet_r_3184 | cytoplasm | - | INP52 [YNL106C] or INP53 [YOR109W] | -
r_3184No1: PI 3,5-P2 phosphatase (1-16:0, 2-16:1), cytoplasm (No1) | 2.5253e-05 holo_prot_P50942 + pmet_r_3184 => phosphate + 1-phosphatidyl-1D-myo-inositol 3-phosphate (1-16:0, 2-16:1) | cytoplasm | - | INP52 [YNL106C] | -
arm_r_3120: PI 3-P phosphatase (1-16:0, 2-16:1), cytoplasm (arm) | H2O + 1-phosphatidyl-1D-myo-inositol 3-phosphate (1-16:0, 2-16:1) => pmet_r_3120 | cytoplasm | - | YMR1 [YJR110W] or INP52 [YNL106C] or INP53 [YOR109W] | -
r_3120No1: PI 3-P phosphatase (1-16:0, 2-16:1), cytoplasm (No1) | 3.3347e-07 holo_prot_P47147 + pmet_r_3120 => phosphate + 1-phosphatidyl-1D-myo-inositol (1-16:0, 2-16:1) | cytoplasm | - | YMR1 [YJR110W] | -
r_3120No2: PI 3-P phosphatase (1-16:0, 2-16:1), cytoplasm (No2) | 2.5253e-05 holo_prot_P50942 + pmet_r_3120 => phosphate + 1-phosphatidyl-1D-myo-inositol (1-16:0, 2-16:1) | cytoplasm | - | INP52 [YNL106C] | -
r_3120No3: PI 3-P phosphatase (1-16:0, 2-16:1), cytoplasm (No3) | 2.5253e-05 holo_prot_Q12271 + pmet_r_3120 => phosphate + 1-phosphatidyl-1D-myo-inositol (1-16:0, 2-16:1) | cytoplasm | - | INP53 [YOR109W] | -
r_3184No2: PI 3,5-P2 phosphatase (1-16:0, 2-16:1), cytoplasm (No2) | 2.5253e-05 holo_prot_Q12271 + pmet_r_3184 => phosphate + 1-phosphatidyl-1D-myo-inositol 3-phosphate (1-16:0, 2-16:1) | cytoplasm | - | INP53 [YOR109W] | -
arm_r_3185: PI 3,5-P2 phosphatase (1-16:1, 2-16:1), cytoplasm (arm) | H2O + 1-phosphatidyl-1D-myo-inositol 3,5-bisphosphate (1-16:1, 2-16:1) => pmet_r_3185 | cytoplasm | - | INP52 [YNL106C] or INP53 [YOR109W] | -
r_3185No1: PI 3,5-P2 phosphatase (1-16:1, 2-16:1), cytoplasm (No1) | 2.5253e-05 holo_prot_P50942 + pmet_r_3185 => phosphate + 1-phosphatidyl-1D-myo-inositol 3-phosphate (1-16:1, 2-16:1) | cytoplasm | - | INP52 [YNL106C] | -
arm_r_3121: PI 3-P phosphatase (1-16:1, 2-16:1), cytoplasm (arm) | H2O + 1-phosphatidyl-1D-myo-inositol 3-phosphate (1-16:1, 2-16:1) => pmet_r_3121 | cytoplasm | - | YMR1 [YJR110W] or INP52 [YNL106C] or INP53 [YOR109W] | -
r_3121No1: PI 3-P phosphatase (1-16:1, 2-16:1), cytoplasm (No1) | 3.3347e-07 holo_prot_P47147 + pmet_r_3121 => phosphate + 1-phosphatidyl-1D-myo-inositol (1-16:1, 2-16:1) | cytoplasm | - | YMR1 [YJR110W] | -
r_3121No2: PI 3-P phosphatase (1-16:1, 2-16:1), cytoplasm (No2) | 2.5253e-05 holo_prot_P50942 + pmet_r_3121 => phosphate + 1-phosphatidyl-1D-myo-inositol (1-16:1, 2-16:1) | cytoplasm | - | INP52 [YNL106C] | -
r_3121No3: PI 3-P phosphatase (1-16:1, 2-16:1), cytoplasm (No3) | 2.5253e-05 holo_prot_Q12271 + pmet_r_3121 => phosphate + 1-phosphatidyl-1D-myo-inositol (1-16:1, 2-16:1) | cytoplasm | - | INP53 [YOR109W] | -
r_3185No2: PI 3,5-P2 phosphatase (1-16:1, 2-16:1), cytoplasm (No2) | 2.5253e-05 holo_prot_Q12271 + pmet_r_3185 => phosphate + 1-phosphatidyl-1D-myo-inositol 3-phosphate (1-16:1, 2-16:1) | cytoplasm | - | INP53 [YOR109W] | -
arm_r_3186: PI 3,5-P2 phosphatase (1-18:0, 2-16:1), cytoplasm (arm) | H2O + 1-phosphatidyl-1D-myo-inositol 3,5-bisphosphate (1-18:0, 2-16:1) => pmet_r_3186 | cytoplasm | - | INP52 [YNL106C] or INP53 [YOR109W] | -
r_3186No1: PI 3,5-P2 phosphatase (1-18:0, 2-16:1), cytoplasm (No1) | 2.5253e-05 holo_prot_P50942 + pmet_r_3186 => phosphate + 1-phosphatidyl-1D-myo-inositol 3-phosphate (1-18:0, 2-16:1) | cytoplasm | - | INP52 [YNL106C] | -
arm_r_3122: PI 3-P phosphatase (1-18:0, 2-16:1), cytoplasm (arm) | H2O + 1-phosphatidyl-1D-myo-inositol 3-phosphate (1-18:0, 2-16:1) => pmet_r_3122 | cytoplasm | - | YMR1 [YJR110W] or INP52 [YNL106C] or INP53 [YOR109W] | -
r_3122No1: PI 3-P phosphatase (1-18:0, 2-16:1), cytoplasm (No1) | 3.3347e-07 holo_prot_P47147 + pmet_r_3122 => phosphate + 1-phosphatidyl-1D-myo-inositol (1-18:0, 2-16:1) | cytoplasm | - | YMR1 [YJR110W] | -
r_3122No2: PI 3-P phosphatase (1-18:0, 2-16:1), cytoplasm (No2) | 2.5253e-05 holo_prot_P50942 + pmet_r_3122 => phosphate + 1-phosphatidyl-1D-myo-inositol (1-18:0, 2-16:1) | cytoplasm | - | INP52 [YNL106C] | -
r_3122No3: PI 3-P phosphatase (1-18:0, 2-16:1), cytoplasm (No3) | 2.5253e-05 holo_prot_Q12271 + pmet_r_3122 => phosphate + 1-phosphatidyl-1D-myo-inositol (1-18:0, 2-16:1) | cytoplasm | - | INP53 [YOR109W] | -
r_3186No2: PI 3,5-P2 phosphatase (1-18:0, 2-16:1), cytoplasm (No2) | 2.5253e-05 holo_prot_Q12271 + pmet_r_3186 => phosphate + 1-phosphatidyl-1D-myo-inositol 3-phosphate (1-18:0, 2-16:1) | cytoplasm | - | INP53 [YOR109W] | -
arm_r_3187: PI 3,5-P2 phosphatase (1-18:1, 2-16:1), cytoplasm (arm) | H2O + 1-phosphatidyl-1D-myo-inositol 3,5-bisphosphate (1-18:1, 2-16:1) => pmet_r_3187 | cytoplasm | - | INP52 [YNL106C] or INP53 [YOR109W] | -
r_3187No1: PI 3,5-P2 phosphatase (1-18:1, 2-16:1), cytoplasm (No1) | 2.5253e-05 holo_prot_P50942 + pmet_r_3187 => phosphate + 1-phosphatidyl-1D-myo-inositol 3-phosphate (1-18:1, 2-16:1) | cytoplasm | - | INP52 [YNL106C] | -
arm_r_3123: PI 3-P phosphatase (1-18:1, 2-16:1), cytoplasm (arm) | H2O + 1-phosphatidyl-1D-myo-inositol 3-phosphate (1-18:1, 2-16:1) => pmet_r_3123 | cytoplasm | - | YMR1 [YJR110W] or INP52 [YNL106C] or INP53 [YOR109W] | -
r_3123No1: PI 3-P phosphatase (1-18:1, 2-16:1), cytoplasm (No1) | 3.3347e-07 holo_prot_P47147 + pmet_r_3123 => phosphate + 1-phosphatidyl-1D-myo-inositol (1-18:1, 2-16:1) | cytoplasm | - | YMR1 [YJR110W] | -
r_3123No2: PI 3-P phosphatase (1-18:1, 2-16:1), cytoplasm (No2) | 2.5253e-05 holo_prot_P50942 + pmet_r_3123 => phosphate + 1-phosphatidyl-1D-myo-inositol (1-18:1, 2-16:1) | cytoplasm | - | INP52 [YNL106C] | -
r_3123No3: PI 3-P phosphatase (1-18:1, 2-16:1), cytoplasm (No3) | 2.5253e-05 holo_prot_Q12271 + pmet_r_3123 => phosphate + 1-phosphatidyl-1D-myo-inositol (1-18:1, 2-16:1) | cytoplasm | - | INP53 [YOR109W] | -
r_3187No2: PI 3,5-P2 phosphatase (1-18:1, 2-16:1), cytoplasm (No2) | 2.5253e-05 holo_prot_Q12271 + pmet_r_3187 => phosphate + 1-phosphatidyl-1D-myo-inositol 3-phosphate (1-18:1, 2-16:1) | cytoplasm | - | INP53 [YOR109W] | -
arm_r_3188: PI 3,5-P2 phosphatase (1-16:0, 2-18:1), cytoplasm (arm) | H2O + 1-phosphatidyl-1D-myo-inositol 3,5-bisphosphate (1-16:0, 2-18:1) => pmet_r_3188 | cytoplasm | - | INP52 [YNL106C] or INP53 [YOR109W] | -
r_3188No1: PI 3,5-P2 phosphatase (1-16:0, 2-18:1), cytoplasm (No1) | 2.5253e-05 holo_prot_P50942 + pmet_r_3188 => phosphate + 1-phosphatidyl-1D-myo-inositol 3-phosphate (1-16:0, 2-18:1) | cytoplasm | - | INP52 [YNL106C] | -
arm_r_3124: PI 3-P phosphatase (1-16:0, 2-18:1), cytoplasm (arm) | H2O + 1-phosphatidyl-1D-myo-inositol 3-phosphate (1-16:0, 2-18:1) => pmet_r_3124 | cytoplasm | - | YMR1 [YJR110W] or INP52 [YNL106C] or INP53 [YOR109W] | -
r_3124No1: PI 3-P phosphatase (1-16:0, 2-18:1), cytoplasm (No1) | 3.3347e-07 holo_prot_P47147 + pmet_r_3124 => phosphate + 1-phosphatidyl-1D-myo-inositol (1-16:0, 2-18:1) | cytoplasm | - | YMR1 [YJR110W] | -
r_3124No2: PI 3-P phosphatase (1-16:0, 2-18:1), cytoplasm (No2) | 2.5253e-05 holo_prot_P50942 + pmet_r_3124 => phosphate + 1-phosphatidyl-1D-myo-inositol (1-16:0, 2-18:1) | cytoplasm | - | INP52 [YNL106C] | -
r_3124No3: PI 3-P phosphatase (1-16:0, 2-18:1), cytoplasm (No3) | 2.5253e-05 holo_prot_Q12271 + pmet_r_3124 => phosphate + 1-phosphatidyl-1D-myo-inositol (1-16:0, 2-18:1) | cytoplasm | - | INP53 [YOR109W] | -
r_3188No2: PI 3,5-P2 phosphatase (1-16:0, 2-18:1), cytoplasm (No2) | 2.5253e-05 holo_prot_Q12271 + pmet_r_3188 => phosphate + 1-phosphatidyl-1D-myo-inositol 3-phosphate (1-16:0, 2-18:1) | cytoplasm | - | INP53 [YOR109W] | -
arm_r_3189: PI 3,5-P2 phosphatase (1-16:1, 2-18:1), cytoplasm (arm) | H2O + 1-phosphatidyl-1D-myo-inositol 3,5-bisphosphate (1-16:1, 2-18:1) => pmet_r_3189 | cytoplasm | - | INP52 [YNL106C] or INP53 [YOR109W] | -
r_3189No1: PI 3,5-P2 phosphatase (1-16:1, 2-18:1), cytoplasm (No1) | 2.5253e-05 holo_prot_P50942 + pmet_r_3189 => phosphate + 1-phosphatidyl-1D-myo-inositol 3-phosphate (1-16:1, 2-18:1) | cytoplasm | - | INP52 [YNL106C] | -
arm_r_3125: PI 3-P phosphatase (1-16:1, 2-18:1), cytoplasm (arm) | H2O + 1-phosphatidyl-1D-myo-inositol 3-phosphate (1-16:1, 2-18:1) => pmet_r_3125 | cytoplasm | - | YMR1 [YJR110W] or INP52 [YNL106C] or INP53 [YOR109W] | -
r_3125No1: PI 3-P phosphatase (1-16:1, 2-18:1), cytoplasm (No1) | 3.3347e-07 holo_prot_P47147 + pmet_r_3125 => phosphate + 1-phosphatidyl-1D-myo-inositol (1-16:1, 2-18:1) | cytoplasm | - | YMR1 [YJR110W] | -
r_3125No2: PI 3-P phosphatase (1-16:1, 2-18:1), cytoplasm (No2) | 2.5253e-05 holo_prot_P50942 + pmet_r_3125 => phosphate + 1-phosphatidyl-1D-myo-inositol (1-16:1, 2-18:1) | cytoplasm | - | INP52 [YNL106C] | -
r_3125No3: PI 3-P phosphatase (1-16:1, 2-18:1), cytoplasm (No3) | 2.5253e-05 holo_prot_Q12271 + pmet_r_3125 => phosphate + 1-phosphatidyl-1D-myo-inositol (1-16:1, 2-18:1) | cytoplasm | - | INP53 [YOR109W] | -
r_3189No2: PI 3,5-P2 phosphatase (1-16:1, 2-18:1), cytoplasm (No2) | 2.5253e-05 holo_prot_Q12271 + pmet_r_3189 => phosphate + 1-phosphatidyl-1D-myo-inositol 3-phosphate (1-16:1, 2-18:1) | cytoplasm | - | INP53 [YOR109W] | -
arm_r_3190: PI 3,5-P2 phosphatase (1-18:0, 2-18:1), cytoplasm (arm) | H2O + 1-phosphatidyl-1D-myo-inositol 3,5-bisphosphate (1-18:0, 2-18:1) => pmet_r_3190 | cytoplasm | - | INP52 [YNL106C] or INP53 [YOR109W] | -
r_3190No1: PI 3,5-P2 phosphatase (1-18:0, 2-18:1), cytoplasm (No1) | 2.5253e-05 holo_prot_P50942 + pmet_r_3190 => phosphate + 1-phosphatidyl-1D-myo-inositol 3-phosphate (1-18:0, 2-18:1) | cytoplasm | - | INP52 [YNL106C] | -
arm_r_3126: PI 3-P phosphatase (1-18:0, 2-18:1), cytoplasm (arm) | H2O + 1-phosphatidyl-1D-myo-inositol 3-phosphate (1-18:0, 2-18:1) => pmet_r_3126 | cytoplasm | - | YMR1 [YJR110W] or INP52 [YNL106C] or INP53 [YOR109W] | -
r_3126No1: PI 3-P phosphatase (1-18:0, 2-18:1), cytoplasm (No1) | 3.3347e-07 holo_prot_P47147 + pmet_r_3126 => phosphate + 1-phosphatidyl-1D-myo-inositol (1-18:0, 2-18:1) | cytoplasm | - | YMR1 [YJR110W] | -
r_3126No2: PI 3-P phosphatase (1-18:0, 2-18:1), cytoplasm (No2) | 2.5253e-05 holo_prot_P50942 + pmet_r_3126 => phosphate + 1-phosphatidyl-1D-myo-inositol (1-18:0, 2-18:1) | cytoplasm | - | INP52 [YNL106C] | -
r_3126No3: PI 3-P phosphatase (1-18:0, 2-18:1), cytoplasm (No3) | 2.5253e-05 holo_prot_Q12271 + pmet_r_3126 => phosphate + 1-phosphatidyl-1D-myo-inositol (1-18:0, 2-18:1) | cytoplasm | - | INP53 [YOR109W] | -
r_3190No2: PI 3,5-P2 phosphatase (1-18:0, 2-18:1), cytoplasm (No2) | 2.5253e-05 holo_prot_Q12271 + pmet_r_3190 => phosphate + 1-phosphatidyl-1D-myo-inositol 3-phosphate (1-18:0, 2-18:1) | cytoplasm | - | INP53 [YOR109W] | -
arm_r_3191: PI 3,5-P2 phosphatase (1-18:1, 2-18:1), cytoplasm (arm) | H2O + 1-phosphatidyl-1D-myo-inositol 3,5-bisphosphate (1-18:1, 2-18:1) => pmet_r_3191 | cytoplasm | - | INP52 [YNL106C] or INP53 [YOR109W] | -
r_3191No1: PI 3,5-P2 phosphatase (1-18:1, 2-18:1), cytoplasm (No1) | 2.5253e-05 holo_prot_P50942 + pmet_r_3191 => phosphate + 1-phosphatidyl-1D-myo-inositol 3-phosphate (1-18:1, 2-18:1) | cytoplasm | - | INP52 [YNL106C] | -
arm_r_3127: PI 3-P phosphatase (1-18:1, 2-18:1), cytoplasm (arm) | H2O + 1-phosphatidyl-1D-myo-inositol 3-phosphate (1-18:1, 2-18:1) => pmet_r_3127 | cytoplasm | - | YMR1 [YJR110W] or INP52 [YNL106C] or INP53 [YOR109W] | -
r_3127No1: PI 3-P phosphatase (1-18:1, 2-18:1), cytoplasm (No1) | 3.3347e-07 holo_prot_P47147 + pmet_r_3127 => phosphate + 1-phosphatidyl-1D-myo-inositol (1-18:1, 2-18:1) | cytoplasm | - | YMR1 [YJR110W] | -
r_3127No2: PI 3-P phosphatase (1-18:1, 2-18:1), cytoplasm (No2) | 2.5253e-05 holo_prot_P50942 + pmet_r_3127 => phosphate + 1-phosphatidyl-1D-myo-inositol (1-18:1, 2-18:1) | cytoplasm | - | INP52 [YNL106C] | -
r_3127No3: PI 3-P phosphatase (1-18:1, 2-18:1), cytoplasm (No3) | 2.5253e-05 holo_prot_Q12271 + pmet_r_3127 => phosphate + 1-phosphatidyl-1D-myo-inositol (1-18:1, 2-18:1) | cytoplasm | - | INP53 [YOR109W] | -
r_3191No2: PI 3,5-P2 phosphatase (1-18:1, 2-18:1), cytoplasm (No2) | 2.5253e-05 holo_prot_Q12271 + pmet_r_3191 => phosphate + 1-phosphatidyl-1D-myo-inositol 3-phosphate (1-18:1, 2-18:1) | cytoplasm | - | INP53 [YOR109W] | -
arm_r_3200: PI 4,5-P2 phosphatase (1-16:0, 2-16:1), cytoplasm (arm) | H2O + 1-phosphatidyl-1D-myo-inositol 4,5-bisphosphate (1-16:0, 2-16:1) => pmet_r_3200 | cytoplasm | - | INP51 [YIL002C] or INP52 [YNL106C] or INP53 [YOR109W] | -
r_3200No1: PI 4,5-P2 phosphatase (1-16:0, 2-16:1), cytoplasm (No1) | 2.5253e-05 holo_prot_P40559 + pmet_r_3200 => phosphate + 1-phosphatidyl-1D-myo-inositol 4-phosphate (1-16:0, 2-16:1) | cytoplasm | - | INP51 [YIL002C] | -
arm_r_3152: PI 4-P phosphatase (1-16:0, 2-16:1), cytoplasm (arm) | H2O + 1-phosphatidyl-1D-myo-inositol 4-phosphate (1-16:0, 2-16:1) => pmet_r_3152 | cytoplasm | - | INP52 [YNL106C] or INP53 [YOR109W] | -
r_3152No1: PI 4-P phosphatase (1-16:0, 2-16:1), cytoplasm (No1) | 2.5253e-05 holo_prot_P50942 + pmet_r_3152 => phosphate + 1-phosphatidyl-1D-myo-inositol (1-16:0, 2-16:1) | cytoplasm | - | INP52 [YNL106C] | -
r_3152No2: PI 4-P phosphatase (1-16:0, 2-16:1), cytoplasm (No2) | 2.5253e-05 holo_prot_Q12271 + pmet_r_3152 => phosphate + 1-phosphatidyl-1D-myo-inositol (1-16:0, 2-16:1) | cytoplasm | - | INP53 [YOR109W] | -
r_3200No2: PI 4,5-P2 phosphatase (1-16:0, 2-16:1), cytoplasm (No2) | 2.5253e-05 holo_prot_P50942 + pmet_r_3200 => phosphate + 1-phosphatidyl-1D-myo-inositol 4-phosphate (1-16:0, 2-16:1) | cytoplasm | - | INP52 [YNL106C] | -
r_3200No3: PI 4,5-P2 phosphatase (1-16:0, 2-16:1), cytoplasm (No3) | 2.5253e-05 holo_prot_Q12271 + pmet_r_3200 => phosphate + 1-phosphatidyl-1D-myo-inositol 4-phosphate (1-16:0, 2-16:1) | cytoplasm | - | INP53 [YOR109W] | -
arm_r_3201: PI 4,5-P2 phosphatase (1-16:1, 2-16:1), cytoplasm (arm) | H2O + 1-phosphatidyl-1D-myo-inositol 4,5-bisphosphate (1-16:1, 2-16:1) => pmet_r_3201 | cytoplasm | - | INP51 [YIL002C] or INP52 [YNL106C] or INP53 [YOR109W] | -
r_3201No1: PI 4,5-P2 phosphatase (1-16:1, 2-16:1), cytoplasm (No1) | 2.5253e-05 holo_prot_P40559 + pmet_r_3201 => phosphate + 1-phosphatidyl-1D-myo-inositol 4-phosphate (1-16:1, 2-16:1) | cytoplasm | - | INP51 [YIL002C] | -
arm_r_3153: PI 4-P phosphatase (1-16:1, 2-16:1), cytoplasm (arm) | H2O + 1-phosphatidyl-1D-myo-inositol 4-phosphate (1-16:1, 2-16:1) => pmet_r_3153 | cytoplasm | - | INP52 [YNL106C] or INP53 [YOR109W] | -
r_3153No1: PI 4-P phosphatase (1-16:1, 2-16:1), cytoplasm (No1) | 2.5253e-05 holo_prot_P50942 + pmet_r_3153 => phosphate + 1-phosphatidyl-1D-myo-inositol (1-16:1, 2-16:1) | cytoplasm | - | INP52 [YNL106C] | -
r_3153No2: PI 4-P phosphatase (1-16:1, 2-16:1), cytoplasm (No2) | 2.5253e-05 holo_prot_Q12271 + pmet_r_3153 => phosphate + 1-phosphatidyl-1D-myo-inositol (1-16:1, 2-16:1) | cytoplasm | - | INP53 [YOR109W] | -
r_3201No2: PI 4,5-P2 phosphatase (1-16:1, 2-16:1), cytoplasm (No2) | 2.5253e-05 holo_prot_P50942 + pmet_r_3201 => phosphate + 1-phosphatidyl-1D-myo-inositol 4-phosphate (1-16:1, 2-16:1) | cytoplasm | - | INP52 [YNL106C] | -
r_3201No3: PI 4,5-P2 phosphatase (1-16:1, 2-16:1), cytoplasm (No3) | 2.5253e-05 holo_prot_Q12271 + pmet_r_3201 => phosphate + 1-phosphatidyl-1D-myo-inositol 4-phosphate (1-16:1, 2-16:1) | cytoplasm | - | INP53 [YOR109W] | -
arm_r_3202: PI 4,5-P2 phosphatase (1-18:0, 2-16:1), cytoplasm (arm) | H2O + 1-phosphatidyl-1D-myo-inositol 4,5-bisphosphate (1-18:0, 2-16:1) => pmet_r_3202 | cytoplasm | - | INP51 [YIL002C] or INP52 [YNL106C] or INP53 [YOR109W] | -
r_3202No1: PI 4,5-P2 phosphatase (1-18:0, 2-16:1), cytoplasm (No1) | 2.5253e-05 holo_prot_P40559 + pmet_r_3202 => phosphate + 1-phosphatidyl-1D-myo-inositol 4-phosphate (1-18:0, 2-16:1) | cytoplasm | - | INP51 [YIL002C] | -
arm_r_3154: PI 4-P phosphatase (1-18:0, 2-16:1), cytoplasm (arm) | H2O + 1-phosphatidyl-1D-myo-inositol 4-phosphate (1-18:0, 2-16:1) => pmet_r_3154 | cytoplasm | - | INP52 [YNL106C] or INP53 [YOR109W] | -
r_3154No1: PI 4-P phosphatase (1-18:0, 2-16:1), cytoplasm (No1) | 2.5253e-05 holo_prot_P50942 + pmet_r_3154 => phosphate + 1-phosphatidyl-1D-myo-inositol (1-18:0, 2-16:1) | cytoplasm | - | INP52 [YNL106C] | -
r_3154No2: PI 4-P phosphatase (1-18:0, 2-16:1), cytoplasm (No2) | 2.5253e-05 holo_prot_Q12271 + pmet_r_3154 => phosphate + 1-phosphatidyl-1D-myo-inositol (1-18:0, 2-16:1) | cytoplasm | - | INP53 [YOR109W] | -
r_3202No2: PI 4,5-P2 phosphatase (1-18:0, 2-16:1), cytoplasm (No2) | 2.5253e-05 holo_prot_P50942 + pmet_r_3202 => phosphate + 1-phosphatidyl-1D-myo-inositol 4-phosphate (1-18:0, 2-16:1) | cytoplasm | - | INP52 [YNL106C] | -
r_3202No3: PI 4,5-P2 phosphatase (1-18:0, 2-16:1), cytoplasm (No3) | 2.5253e-05 holo_prot_Q12271 + pmet_r_3202 => phosphate + 1-phosphatidyl-1D-myo-inositol 4-phosphate (1-18:0, 2-16:1) | cytoplasm | - | INP53 [YOR109W] | -
arm_r_3203: PI 4,5-P2 phosphatase (1-18:1, 2-16:1), cytoplasm (arm) | H2O + 1-phosphatidyl-1D-myo-inositol 4,5-bisphosphate (1-18:1, 2-16:1) => pmet_r_3203 | cytoplasm | - | INP51 [YIL002C] or INP52 [YNL106C] or INP53 [YOR109W] | -
r_3203No1: PI 4,5-P2 phosphatase (1-18:1, 2-16:1), cytoplasm (No1) | 2.5253e-05 holo_prot_P40559 + pmet_r_3203 => phosphate + 1-phosphatidyl-1D-myo-inositol 4-phosphate (1-18:1, 2-16:1) | cytoplasm | - | INP51 [YIL002C] | -
arm_r_3155: PI 4-P phosphatase (1-18:1, 2-16:1), cytoplasm (arm) | H2O + 1-phosphatidyl-1D-myo-inositol 4-phosphate (1-18:1, 2-16:1) => pmet_r_3155 | cytoplasm | - | INP52 [YNL106C] or INP53 [YOR109W] | -
r_3155No1: PI 4-P phosphatase (1-18:1, 2-16:1), cytoplasm (No1) | 2.5253e-05 holo_prot_P50942 + pmet_r_3155 => phosphate + 1-phosphatidyl-1D-myo-inositol (1-18:1, 2-16:1) | cytoplasm | - | INP52 [YNL106C] | -
r_3155No2: PI 4-P phosphatase (1-18:1, 2-16:1), cytoplasm (No2) | 2.5253e-05 holo_prot_Q12271 + pmet_r_3155 => phosphate + 1-phosphatidyl-1D-myo-inositol (1-18:1, 2-16:1) | cytoplasm | - | INP53 [YOR109W] | -
r_3203No2: PI 4,5-P2 phosphatase (1-18:1, 2-16:1), cytoplasm (No2) | 2.5253e-05 holo_prot_P50942 + pmet_r_3203 => phosphate + 1-phosphatidyl-1D-myo-inositol 4-phosphate (1-18:1, 2-16:1) | cytoplasm | - | INP52 [YNL106C] | -
r_3203No3: PI 4,5-P2 phosphatase (1-18:1, 2-16:1), cytoplasm (No3) | 2.5253e-05 holo_prot_Q12271 + pmet_r_3203 => phosphate + 1-phosphatidyl-1D-myo-inositol 4-phosphate (1-18:1, 2-16:1) | cytoplasm | - | INP53 [YOR109W] | -
arm_r_3204: PI 4,5-P2 phosphatase (1-16:0, 2-18:1), cytoplasm (arm) | H2O + 1-phosphatidyl-1D-myo-inositol 4,5-bisphosphate (1-16:0, 2-18:1) => pmet_r_3204 | cytoplasm | - | INP51 [YIL002C] or INP52 [YNL106C] or INP53 [YOR109W] | -
r_3204No1: PI 4,5-P2 phosphatase (1-16:0, 2-18:1), cytoplasm (No1) | 2.5253e-05 holo_prot_P40559 + pmet_r_3204 => phosphate + 1-phosphatidyl-1D-myo-inositol 4-phosphate (1-16:0, 2-18:1) | cytoplasm | - | INP51 [YIL002C] | -
arm_r_3156: PI 4-P phosphatase (1-16:0, 2-18:1), cytoplasm (arm) | H2O + 1-phosphatidyl-1D-myo-inositol 4-phosphate (1-16:0, 2-18:1) => pmet_r_3156 | cytoplasm | - | INP52 [YNL106C] or INP53 [YOR109W] | -
r_3156No1: PI 4-P phosphatase (1-16:0, 2-18:1), cytoplasm (No1) | 2.5253e-05 holo_prot_P50942 + pmet_r_3156 => phosphate + 1-phosphatidyl-1D-myo-inositol (1-16:0, 2-18:1) | cytoplasm | - | INP52 [YNL106C] | -
r_3156No2: PI 4-P phosphatase (1-16:0, 2-18:1), cytoplasm (No2) | 2.5253e-05 holo_prot_Q12271 + pmet_r_3156 => phosphate + 1-phosphatidyl-1D-myo-inositol (1-16:0, 2-18:1) | cytoplasm | - | INP53 [YOR109W] | -
r_3204No2: PI 4,5-P2 phosphatase (1-16:0, 2-18:1), cytoplasm (No2) | 2.5253e-05 holo_prot_P50942 + pmet_r_3204 => phosphate + 1-phosphatidyl-1D-myo-inositol 4-phosphate (1-16:0, 2-18:1) | cytoplasm | - | INP52 [YNL106C] | -
r_3204No3: PI 4,5-P2 phosphatase (1-16:0, 2-18:1), cytoplasm (No3) | 2.5253e-05 holo_prot_Q12271 + pmet_r_3204 => phosphate + 1-phosphatidyl-1D-myo-inositol 4-phosphate (1-16:0, 2-18:1) | cytoplasm | - | INP53 [YOR109W] | -
arm_r_3205: PI 4,5-P2 phosphatase (1-16:1, 2-18:1), cytoplasm (arm) | H2O + 1-phosphatidyl-1D-myo-inositol 4,5-bisphosphate (1-16:1, 2-18:1) => pmet_r_3205 | cytoplasm | - | INP51 [YIL002C] or INP52 [YNL106C] or INP53 [YOR109W] | -
r_3205No1: PI 4,5-P2 phosphatase (1-16:1, 2-18:1), cytoplasm (No1) | 2.5253e-05 holo_prot_P40559 + pmet_r_3205 => phosphate + 1-phosphatidyl-1D-myo-inositol 4-phosphate (1-16:1, 2-18:1) | cytoplasm | - | INP51 [YIL002C] | -
arm_r_3157: PI 4-P phosphatase (1-16:1, 2-18:1), cytoplasm (arm) | H2O + 1-phosphatidyl-1D-myo-inositol 4-phosphate (1-16:1, 2-18:1) => pmet_r_3157 | cytoplasm | - | INP52 [YNL106C] or INP53 [YOR109W] | -
r_3157No1: PI 4-P phosphatase (1-16:1, 2-18:1), cytoplasm (No1) | 2.5253e-05 holo_prot_P50942 + pmet_r_3157 => phosphate + 1-phosphatidyl-1D-myo-inositol (1-16:1, 2-18:1) | cytoplasm | - | INP52 [YNL106C] | -
r_3157No2: PI 4-P phosphatase (1-16:1, 2-18:1), cytoplasm (No2) | 2.5253e-05 holo_prot_Q12271 + pmet_r_3157 => phosphate + 1-phosphatidyl-1D-myo-inositol (1-16:1, 2-18:1) | cytoplasm | - | INP53 [YOR109W] | -
r_3205No2: PI 4,5-P2 phosphatase (1-16:1, 2-18:1), cytoplasm (No2) | 2.5253e-05 holo_prot_P50942 + pmet_r_3205 => phosphate + 1-phosphatidyl-1D-myo-inositol 4-phosphate (1-16:1, 2-18:1) | cytoplasm | - | INP52 [YNL106C] | -
r_3205No3: PI 4,5-P2 phosphatase (1-16:1, 2-18:1), cytoplasm (No3) | 2.5253e-05 holo_prot_Q12271 + pmet_r_3205 => phosphate + 1-phosphatidyl-1D-myo-inositol 4-phosphate (1-16:1, 2-18:1) | cytoplasm | - | INP53 [YOR109W] | -
arm_r_3206: PI 4,5-P2 phosphatase (1-18:0, 2-18:1), cytoplasm (arm) | H2O + 1-phosphatidyl-1D-myo-inositol 4,5-bisphosphate (1-18:0, 2-18:1) => pmet_r_3206 | cytoplasm | - | INP51 [YIL002C] or INP52 [YNL106C] or INP53 [YOR109W] | -
r_3206No1: PI 4,5-P2 phosphatase (1-18:0, 2-18:1), cytoplasm (No1) | 2.5253e-05 holo_prot_P40559 + pmet_r_3206 => phosphate + 1-phosphatidyl-1D-myo-inositol 4-phosphate (1-18:0, 2-18:1) | cytoplasm | - | INP51 [YIL002C] | -
arm_r_3158: PI 4-P phosphatase (1-18:0, 2-18:1), cytoplasm (arm) | H2O + 1-phosphatidyl-1D-myo-inositol 4-phosphate (1-18:0, 2-18:1) => pmet_r_3158 | cytoplasm | - | INP52 [YNL106C] or INP53 [YOR109W] | -
r_3158No1: PI 4-P phosphatase (1-18:0, 2-18:1), cytoplasm (No1) | 2.5253e-05 holo_prot_P50942 + pmet_r_3158 => phosphate + 1-phosphatidyl-1D-myo-inositol (1-18:0, 2-18:1) | cytoplasm | - | INP52 [YNL106C] | -
r_3158No2: PI 4-P phosphatase (1-18:0, 2-18:1), cytoplasm (No2) | 2.5253e-05 holo_prot_Q12271 + pmet_r_3158 => phosphate + 1-phosphatidyl-1D-myo-inositol (1-18:0, 2-18:1) | cytoplasm | - | INP53 [YOR109W] | -
r_3206No2: PI 4,5-P2 phosphatase (1-18:0, 2-18:1), cytoplasm (No2) | 2.5253e-05 holo_prot_P50942 + pmet_r_3206 => phosphate + 1-phosphatidyl-1D-myo-inositol 4-phosphate (1-18:0, 2-18:1) | cytoplasm | - | INP52 [YNL106C] | -
r_3206No3: PI 4,5-P2 phosphatase (1-18:0, 2-18:1), cytoplasm (No3) | 2.5253e-05 holo_prot_Q12271 + pmet_r_3206 => phosphate + 1-phosphatidyl-1D-myo-inositol 4-phosphate (1-18:0, 2-18:1) | cytoplasm | - | INP53 [YOR109W] | -
arm_r_3207: PI 4,5-P2 phosphatase (1-18:1, 2-18:1), cytoplasm (arm) | H2O + 1-phosphatidyl-1D-myo-inositol 4,5-bisphosphate (1-18:1, 2-18:1) => pmet_r_3207 | cytoplasm | - | INP51 [YIL002C] or INP52 [YNL106C] or INP53 [YOR109W] | -
r_3207No1: PI 4,5-P2 phosphatase (1-18:1, 2-18:1), cytoplasm (No1) | 2.5253e-05 holo_prot_P40559 + pmet_r_3207 => phosphate + 1-phosphatidyl-1D-myo-inositol 4-phosphate (1-18:1, 2-18:1) | cytoplasm | - | INP51 [YIL002C] | -
arm_r_3159: PI 4-P phosphatase (1-18:1, 2-18:1), cytoplasm (arm) | H2O + 1-phosphatidyl-1D-myo-inositol 4-phosphate (1-18:1, 2-18:1) => pmet_r_3159 | cytoplasm | - | INP52 [YNL106C] or INP53 [YOR109W] | -
r_3159No1: PI 4-P phosphatase (1-18:1, 2-18:1), cytoplasm (No1) | 2.5253e-05 holo_prot_P50942 + pmet_r_3159 => phosphate + 1-phosphatidyl-1D-myo-inositol (1-18:1, 2-18:1) | cytoplasm | - | INP52 [YNL106C] | -
r_3159No2: PI 4-P phosphatase (1-18:1, 2-18:1), cytoplasm (No2) | 2.5253e-05 holo_prot_Q12271 + pmet_r_3159 => phosphate + 1-phosphatidyl-1D-myo-inositol (1-18:1, 2-18:1) | cytoplasm | - | INP53 [YOR109W] | -
r_3207No2: PI 4,5-P2 phosphatase (1-18:1, 2-18:1), cytoplasm (No2) | 2.5253e-05 holo_prot_P50942 + pmet_r_3207 => phosphate + 1-phosphatidyl-1D-myo-inositol 4-phosphate (1-18:1, 2-18:1) | cytoplasm | - | INP52 [YNL106C] | -
r_3207No3: PI 4,5-P2 phosphatase (1-18:1, 2-18:1), cytoplasm (No3) | 2.5253e-05 holo_prot_Q12271 + pmet_r_3207 => phosphate + 1-phosphatidyl-1D-myo-inositol 4-phosphate (1-18:1, 2-18:1) | cytoplasm | - | INP53 [YOR109W] | -
r_3208No1: PI 4,5-P2 phosphatase (1-16:0, 2-16:1), ER membrane (No1) | H2O [endoplasmic reticulum membrane] + 1-phosphatidyl-1D-myo-inositol 4,5-bisphosphate (1-16:0, 2-16:1) [endoplasmic reticulum membrane] + 2.5253e-05 holo_prot_Q08227 [cytoplasm] => phosphate [endoplasmic reticulum membrane] + 1-phosphatidyl-1D-myo-inositol 4-phosphate (1-16:0, 2-16:1) [endoplasmic reticulum membrane] | several | - | INP54 [YOL065C] | -
r_3160No1: PI 4-P phosphatase (1-16:0, 2-16:1), ER membrane (No1) | H2O [endoplasmic reticulum membrane] + 1-phosphatidyl-1D-myo-inositol 4-phosphate (1-16:0, 2-16:1) [endoplasmic reticulum membrane] + 3.3347e-07 holo_prot_P32368 [cytoplasm] => phosphate [endoplasmic reticulum membrane] + 1-phosphatidyl-1D-myo-inositol (1-16:0, 2-16:1) [endoplasmic reticulum membrane] | several | - | SAC1 [YKL212W] | -
r_3209No1: PI 4,5-P2 phosphatase (1-16:1, 2-16:1), ER membrane (No1) | H2O [endoplasmic reticulum membrane] + 1-phosphatidyl-1D-myo-inositol 4,5-bisphosphate (1-16:1, 2-16:1) [endoplasmic reticulum membrane] + 2.5253e-05 holo_prot_Q08227 [cytoplasm] => phosphate [endoplasmic reticulum membrane] + 1-phosphatidyl-1D-myo-inositol 4-phosphate (1-16:1, 2-16:1) [endoplasmic reticulum membrane] | several | - | INP54 [YOL065C] | -
r_3161No1: PI 4-P phosphatase (1-16:1, 2-16:1), ER membrane (No1) | H2O [endoplasmic reticulum membrane] + 1-phosphatidyl-1D-myo-inositol 4-phosphate (1-16:1, 2-16:1) [endoplasmic reticulum membrane] + 3.3347e-07 holo_prot_P32368 [cytoplasm] => phosphate [endoplasmic reticulum membrane] + 1-phosphatidyl-1D-myo-inositol (1-16:1, 2-16:1) [endoplasmic reticulum membrane] | several | - | SAC1 [YKL212W] | -
r_3210No1: PI 4,5-P2 phosphatase (1-18:0, 2-16:1), ER membrane (No1) | H2O [endoplasmic reticulum membrane] + 1-phosphatidyl-1D-myo-inositol 4,5-bisphosphate (1-18:0, 2-16:1) [endoplasmic reticulum membrane] + 2.5253e-05 holo_prot_Q08227 [cytoplasm] => phosphate [endoplasmic reticulum membrane] + 1-phosphatidyl-1D-myo-inositol 4-phosphate (1-18:0, 2-16:1) [endoplasmic reticulum membrane] | several | - | INP54 [YOL065C] | -
r_3162No1: PI 4-P phosphatase (1-18:0, 2-16:1), ER membrane (No1) | H2O [endoplasmic reticulum membrane] + 1-phosphatidyl-1D-myo-inositol 4-phosphate (1-18:0, 2-16:1) [endoplasmic reticulum membrane] + 3.3347e-07 holo_prot_P32368 [cytoplasm] => phosphate [endoplasmic reticulum membrane] + 1-phosphatidyl-1D-myo-inositol (1-18:0, 2-16:1) [endoplasmic reticulum membrane] | several | - | SAC1 [YKL212W] | -
r_3211No1: PI 4,5-P2 phosphatase (1-18:1, 2-16:1), ER membrane (No1) | H2O [endoplasmic reticulum membrane] + 1-phosphatidyl-1D-myo-inositol 4,5-bisphosphate (1-18:1, 2-16:1) [endoplasmic reticulum membrane] + 2.5253e-05 holo_prot_Q08227 [cytoplasm] => phosphate [endoplasmic reticulum membrane] + 1-phosphatidyl-1D-myo-inositol 4-phosphate (1-18:1, 2-16:1) [endoplasmic reticulum membrane] | several | - | INP54 [YOL065C] | -
r_3163No1: PI 4-P phosphatase (1-18:1, 2-16:1), ER membrane (No1) | H2O [endoplasmic reticulum membrane] + 1-phosphatidyl-1D-myo-inositol 4-phosphate (1-18:1, 2-16:1) [endoplasmic reticulum membrane] + 3.3347e-07 holo_prot_P32368 [cytoplasm] => phosphate [endoplasmic reticulum membrane] + 1-phosphatidyl-1D-myo-inositol (1-18:1, 2-16:1) [endoplasmic reticulum membrane] | several | - | SAC1 [YKL212W] | -
r_3212No1: PI 4,5-P2 phosphatase (1-16:0, 2-18:1), ER membrane (No1) | H2O [endoplasmic reticulum membrane] + 1-phosphatidyl-1D-myo-inositol 4,5-bisphosphate (1-16:0, 2-18:1) [endoplasmic reticulum membrane] + 2.5253e-05 holo_prot_Q08227 [cytoplasm] => phosphate [endoplasmic reticulum membrane] + 1-phosphatidyl-1D-myo-inositol 4-phosphate (1-16:0, 2-18:1) [endoplasmic reticulum membrane] | several | - | INP54 [YOL065C] | -
r_3164No1: PI 4-P phosphatase (1-16:0, 2-18:1), ER membrane (No1) | H2O [endoplasmic reticulum membrane] + 1-phosphatidyl-1D-myo-inositol 4-phosphate (1-16:0, 2-18:1) [endoplasmic reticulum membrane] + 3.3347e-07 holo_prot_P32368 [cytoplasm] => phosphate [endoplasmic reticulum membrane] + 1-phosphatidyl-1D-myo-inositol (1-16:0, 2-18:1) [endoplasmic reticulum membrane] | several | - | SAC1 [YKL212W] | -
r_3213No1: PI 4,5-P2 phosphatase (1-16:1, 2-18:1), ER membrane (No1) | H2O [endoplasmic reticulum membrane] + 1-phosphatidyl-1D-myo-inositol 4,5-bisphosphate (1-16:1, 2-18:1) [endoplasmic reticulum membrane] + 2.5253e-05 holo_prot_Q08227 [cytoplasm] => phosphate [endoplasmic reticulum membrane] + 1-phosphatidyl-1D-myo-inositol 4-phosphate (1-16:1, 2-18:1) [endoplasmic reticulum membrane] | several | - | INP54 [YOL065C] | -
r_3165No1: PI 4-P phosphatase (1-16:1, 2-18:1), ER membrane (No1) | H2O [endoplasmic reticulum membrane] + 1-phosphatidyl-1D-myo-inositol 4-phosphate (1-16:1, 2-18:1) [endoplasmic reticulum membrane] + 3.3347e-07 holo_prot_P32368 [cytoplasm] => phosphate [endoplasmic reticulum membrane] + 1-phosphatidyl-1D-myo-inositol (1-16:1, 2-18:1) [endoplasmic reticulum membrane] | several | - | SAC1 [YKL212W] | -
r_3214No1: PI 4,5-P2 phosphatase (1-18:0, 2-18:1), ER membrane (No1) | H2O [endoplasmic reticulum membrane] + 1-phosphatidyl-1D-myo-inositol 4,5-bisphosphate (1-18:0, 2-18:1) [endoplasmic reticulum membrane] + 2.5253e-05 holo_prot_Q08227 [cytoplasm] => phosphate [endoplasmic reticulum membrane] + 1-phosphatidyl-1D-myo-inositol 4-phosphate (1-18:0, 2-18:1) [endoplasmic reticulum membrane] | several | - | INP54 [YOL065C] | -
r_3166No1: PI 4-P phosphatase (1-18:0, 2-18:1), ER membrane (No1) | H2O [endoplasmic reticulum membrane] + 1-phosphatidyl-1D-myo-inositol 4-phosphate (1-18:0, 2-18:1) [endoplasmic reticulum membrane] + 3.3347e-07 holo_prot_P32368 [cytoplasm] => phosphate [endoplasmic reticulum membrane] + 1-phosphatidyl-1D-myo-inositol (1-18:0, 2-18:1) [endoplasmic reticulum membrane] | several | - | SAC1 [YKL212W] | -
r_3215No1: PI 4,5-P2 phosphatase (1-18:1, 2-18:1), ER membrane (No1) | H2O [endoplasmic reticulum membrane] + 1-phosphatidyl-1D-myo-inositol 4,5-bisphosphate (1-18:1, 2-18:1) [endoplasmic reticulum membrane] + 2.5253e-05 holo_prot_Q08227 [cytoplasm] => phosphate [endoplasmic reticulum membrane] + 1-phosphatidyl-1D-myo-inositol 4-phosphate (1-18:1, 2-18:1) [endoplasmic reticulum membrane] | several | - | INP54 [YOL065C] | -
r_3167No1: PI 4-P phosphatase (1-18:1, 2-18:1), ER membrane (No1) | H2O [endoplasmic reticulum membrane] + 1-phosphatidyl-1D-myo-inositol 4-phosphate (1-18:1, 2-18:1) [endoplasmic reticulum membrane] + 3.3347e-07 holo_prot_P32368 [cytoplasm] => phosphate [endoplasmic reticulum membrane] + 1-phosphatidyl-1D-myo-inositol (1-18:1, 2-18:1) [endoplasmic reticulum membrane] | several | - | SAC1 [YKL212W] | -
r_1054No1: triose-phosphate isomerase (No1) | dihydroxyacetone phosphate + 3.2067e-08 holo_prot_P00942 => glyceraldehyde 3-phosphate | cytoplasm | - | TPI1 [YDR050C] | -
r_1054_REVNo1: triose-phosphate isomerase (reversible) (No1) | glyceraldehyde 3-phosphate + 3.2067e-08 holo_prot_P00942 => dihydroxyacetone phosphate | cytoplasm | - | TPI1 [YDR050C] | -